# Biosynthesis of unsaturated fatty acids - Pseudoblastomonas marina
KEGG pathway bmaa01040
Organism: Pseudoblastomonas marina (Prokaryotes > Bacteria > Alphaproteobacteria > Pseudoblastomonas)
Genes are placed on KEGG's reference pathway by orthology. The organism may not use every step.
Class: Metabolism > Lipid metabolism

[Reactions]
Palmitoyl-CoA => Hexadecanoic acid. Palmitoyl-CoA + H2O <=> CoA + Hexadecanoic acid (R01274, EC 3.1.2.2, 3.1.2.20, 3.1.2.-). Catalysed by acyl-CoA thioesterase I: T8S45_07705; acyl-CoA thioesterase II: T8S45_02460; acyl-CoA thioesterase: T8S45_04125.
